Organism: Roseateles chitinivorans. Proteins placed by automatic annotation (unreviewed entries).

Sub-pathway: dTMP from thymine
Step 1 of 2: thymidine phosphorylase (EC 2.4.2.4); pyrimidine-nucleoside phosphorylase (EC 2.4.2.2). Genes: deoA (CS062_09365, A0A2G9CD21)
  thymidine + phosphate = 2-deoxy-alpha-D-ribose 1-phosphate + thymine [RHEA:16037]

Pathway: dTMP biosynthesis via salvage pathway (pyrimidine metabolism) in Roseateles chitinivorans.
